Peptidoglycan biosynthesis in Candidatus Afipia apatlaquensis

Class: Cell wall biogenesis. Proteins placed by automatic annotation (unreviewed entries).

Member: D-alanine--D-alanine ligase (EC 6.3.2.4). Genes: ddl (G4V63_30520, A0A7C9RKI0)
  2 D-alanine + ATP = D-alanyl-D-alanine + ADP + phosphate + H(+) [RHEA:11224]
Member: UDP-N-acetylmuramate dehydrogenase (EC 1.3.1.98). Genes: murB (G4V63_11695, A0A7C9RFA1)
  UDP-N-acetyl-alpha-D-muramate + NADP(+) = UDP-N-acetyl-3-O-(1-carboxyvinyl)-alpha-D-glucosamine + NADPH + H(+) [RHEA:12248]
Member: glutamate racemase (EC 5.1.1.3). Genes: murI (G4V63_10920, A0A7C9VKK8)
  L-glutamate = D-glutamate [RHEA:12813]
Member: UDP-N-acetylglucosamine 1-carboxyvinyltransferase (EC 2.5.1.7). Genes: murA (G4V63_33120, A0A7C9VPA6)
  phosphoenolpyruvate + UDP-N-acetyl-alpha-D-glucosamine = UDP-N-acetyl-3-O-(1-carboxyvinyl)-alpha-D-glucosamine + phosphate [RHEA:18681]
Member: UDP-N-acetylmuramoyl-L-alanyl-D-glutamate--2,6-diaminopimelate ligase (EC 6.3.2.13). Genes: murE (G4V63_25245, A0A7C9VHH6)
  UDP-N-acetyl-alpha-D-muramoyl-L-alanyl-D-glutamate + meso-2,6-diaminopimelate + ATP = UDP-N-acetyl-alpha-D-muramoyl-L-alanyl-gamma-D-glutamyl-meso-2,6-diaminopimelate + ADP + phosphate + H(+) [RHEA:23676]
Member: peptidoglycan glycosyltransferase (EC 2.4.99.28). Genes: G4V63_23300 (A0A7C9RI38), G4V63_32755 (A0A7C9RLL8), mtgA (G4V63_02210, A0A7C9VEW9), G4V63_26835 (A0A7C9VMM6), pbpC (G4V63_16415, A0A7C9VNU6)
  [GlcNAc-(1->4)-Mur2Ac(oyl-L-Ala-gamma-D-Glu-L-Lys-D-Ala-D-Ala)](n)-di-trans,octa-cis-undecaprenyl diphosphate + beta-D-GlcNAc-(1->4)-Mur2Ac(oyl-L-Ala-gamma-D-Glu-L-Lys-D-Ala-D-Ala)-di-trans,octa-cis-undecaprenyl diphosphate = [GlcNAc-(1->4)-Mur2Ac(oyl-L-Ala-gamma-D-Glu-L-Lys-D-Ala-D-Ala)](n+1)-di-trans,octa-cis-undecaprenyl diphosphate + di-trans,octa-cis-undecaprenyl diphosphate + H(+) [RHEA:23708]
Other members. Genes: G4V63_00995 (A0A7C9RD45), G4V63_05355 (A0A7C9RDA9), G4V63_05745 (A0A7C9RDV6), G4V63_07910 (A0A7C9REY5), G4V63_14620 (A0A7C9RGM6), G4V63_17805 (A0A7C9RH93), G4V63_21580 (A0A7C9RIC4), G4V63_24685 (A0A7C9RIG9), G4V63_28375 (A0A7C9RJM3), G4V63_29160 (A0A7C9RJS1), G4V63_31745 (A0A7C9RP46), G4V63_00280 (A0A7C9VCK9), G4V63_11640 (A0A7C9VDY6), G4V63_02670 (A0A7C9VJJ5), G4V63_07525 (A0A7C9VKN8), G4V63_07850 (A0A7C9VKR4), G4V63_18305 (A0A7C9VML0), G4V63_26425 (A0A7C9VRV7)
